Membrane Metabolism in Azohydromonas lata NBRC 102462
Subsystem of EMBL GEMs Azohydromonas lata NBRC 102462, a genome-scale metabolic model of Azohydromonas lata NBRC 102462. It holds 11 reactions and 2 genes.
The model file names no subsystems; reactions are grouped by the subsystem or pathway that their identifiers have in BiGG, VMH, KEGG or MetaCyc, so a group may be only a fragment of its pathway.

1. FASm220
   3 H+ + (S)-Methylmalonyl-CoA + 2 NADPH + Arachidic acid → CO2 + CoA + H2O + 2 NADP+ + Methyl behenic acid  (cytosol)
   Genes: WP_066341331.1

2. FASm240
   3 H+ + (S)-Methylmalonyl-CoA + 2 NADPH + Methyl behenic acid → CO2 + CoA + H2O + 2 NADP+ + Dimethyl lignoceric acid  (cytosol)
   Genes: WP_066341331.1

3. FASm260
   3 H+ + (S)-Methylmalonyl-CoA + 2 NADPH + Dimethyl lignoceric acid → CO2 + CoA + H2O + 2 NADP+ + Tri-methyl hexacosanoate  (cytosol)
   Genes: WP_066341331.1

4. FASm280
   3 H+ + (S)-Methylmalonyl-CoA + 2 NADPH + Tri-methyl hexacosanoate → CO2 + CoA + H2O + 2 NADP+ + Tetra-methyl octacosanoate  (cytosol)
   Genes: WP_066341331.1

5. PDIMAS
   2 H+ + 2 Tetra-methyl octacosanoate + Phthiocerol A → 2 H2O + Phthiocerol dimycocerosate A (Mtb)  (cytosol)
   Genes: WP_066338154.1

6. GGLUCT2
   5 L Glutamyl L alanine → L-Alanine + 5-Oxoproline  (cytosol)

7. ARACHTA
   Acyl carrier protein + Arachidyl coenzyme A ⇌ CoA + Eicosanoyl-ACP (n-C20:0)  (cytosol)

8. PREPTHS
   14 H+ + 2 Malonyl-CoA + 2 (S)-Methylmalonyl-CoA + 10 NADPH + Eicosanoyl-ACP (n-C20:0) → 2 CO2 + 4 CoA + 5 H2O + 10 NADP+ + Phthiocerol precursor bound ACP  (cytosol)

9. PREPHACPH
   H2O + Phthiocerol precursor bound ACP → Acyl carrier protein + H+ + Phthiocerol precursor  (cytosol)

10. PHTHDLS
   H+ + Phthiocerol precursor → CO2 + Phthiodolone  (cytosol)

11. PHTHS
   S-Adenosyl-L-methionine + NADPH + Phthiodolone → S-Adenosyl-L-homocysteine + NADP+ + Phthiocerol A  (cytosol)